1-deoxy-D-xylulose 5-phosphate biosynthesis in Salipaludibacillus keqinensis

Class: Metabolic intermediate biosynthesis. Proteins placed by automatic annotation (unreviewed entries).

Sub-pathway: 1-deoxy-D-xylulose 5-phosphate from D-glyceraldehyde 3-phosphate and pyruvate
Step 1 of 1: 1-deoxy-D-xylulose-5-phosphate synthase (EC 2.2.1.7). Genes: dxs (CR194_02175, A0A323TIJ7)
  D-glyceraldehyde 3-phosphate + pyruvate + H(+) = 1-deoxy-D-xylulose 5-phosphate + CO2 [RHEA:12605]
